Arachidonic acid metabolism - Janthinobacterium rivuli
KEGG pathway jri00590
Organism: Janthinobacterium rivuli (Prokaryotes > Bacteria > Betaproteobacteria > Janthinobacterium)
The steps and any description are KEGG's general ones. This genome's genes are matched to them by orthology.
Class: Metabolism > Lipid metabolism

Reactions
* Phosphatidylcholine <=> Arachidonate. Phosphatidylcholine + H2O <=> 1-Acyl-sn-glycero-3-phosphocholine + Arachidonate (R01317, EC 3.1.1.4). Catalysed by phospholipase A1/A2: P9875_16475.
* Leukotriene A4 => Leukotriene B4. Leukotriene A4 + H2O <=> Leukotriene B4 (R03057, EC 3.3.2.6). Catalysed by leukotriene-A4 hydrolase: P9875_03075.
